A KEGG organism pathway
Organism: Virgibacillus phasianinus (Prokaryotes > Bacteria > Bacilli > Virgibacillus)
Genes are placed on KEGG's reference pathway by orthology. The organism may not use every step.

## Genes
- CFK37_08115: undecaprenyl-phosphate alpha-N-acetylglucosaminyl 1-phosphate transferase [K02851; EC 2.7.8.33, 2.7.8.35]
- CFK37_08135: undecaprenyl-phosphate alpha-N-acetylglucosaminyl 1-phosphate transferase [K02851; EC 2.7.8.33, 2.7.8.35]
- CFK37_08320: undecaprenyl-phosphate alpha-N-acetylglucosaminyl 1-phosphate transferase [K02851; EC 2.7.8.33, 2.7.8.35]

The pathway described above: O-Antigen repeat unit biosynthesis - Virgibacillus phasianinus
KEGG pathway vil00542
Class: Metabolism > Glycan biosynthesis and metabolism
